Other glycan degradation - Fusarium poae
KEGG pathway fpoa00511
Organism: Fusarium poae (Eukaryotes > Fungi > Ascomycetes > Sordariomycetes)
The steps and any description are KEGG's general ones. This genome's genes are matched to them by orthology.
Class: Metabolism > Glycan biosynthesis and metabolism

## Genes
- FPOAC1_000004: hypothetical protein [K01190; EC 3.2.1.23]
- FPOAC1_005630: hypothetical protein [K01190; EC 3.2.1.23]
- FPOAC1_011555: hypothetical protein [K01190; EC 3.2.1.23]
- FPOAC1_001380: hypothetical protein [K12373; EC 3.2.1.52]
- FPOAC1_003832: hypothetical protein [K12373; EC 3.2.1.52]
- FPOAC1_009699: hypothetical protein [K12373; EC 3.2.1.52]
- FPOAC1_010571: hypothetical protein [K01191; EC 3.2.1.24]
- MAN9 (FPOAC1_000851): Beta-mannosidase B [K01192; EC 3.2.1.25]
- FPOAC1_007678: hypothetical protein [K01192; EC 3.2.1.25]
- FPOAC1_009779: hypothetical protein [K01192; EC 3.2.1.25]
- FPOAC1_007417: hypothetical protein [K01206; EC 3.2.1.51]
- FPOAC1_002380: hypothetical protein [K01444; EC 3.5.1.26]
